Organism: Homo sapiens
Evidence: text mining, prediction, high-throughput screens or automatic expansion of pathway diagrams; not curated as such by hand

Text-mined or predicted regulation:
1. CEBPG (CCAAT/enhancer-binding protein gamma) induces transcription of [this gene product] [ExTRI; PMID 10487481, 1429586]
2. NR1H2 (Oxysterols receptor LXR-beta) represses transcription of [this gene product] [ExTRI, GEREDB; PMID 10683381, 20494359]
3. CEBPB (CCAAT/enhancer-binding protein beta) induces transcription of [this gene product] [ExTRI, RegNetwork, TRED, DoRothEA confidence D; PMID 10487481]
4. NR0B2 (Nuclear receptor subfamily 0 group B member 2) induces transcription of [this gene product] [ExTRI; PMID 11331284]
5. NR1H4 (Bile acid receptor) induces transcription of [this gene product] [ExTRI, GEREDB; PMID 18562803]
6. PITX2 (Pituitary homeobox 2) induces transcription of [this gene product] [ExTRI; PMID 8530390]
7. Transcription factors without a cited paper, each regulates transcription of [this gene product]: AR, CEBPD, E2F1, ETV4, RARA, RARB, RARG [RegNetwork, TRED, DoRothEA confidence D]; CTCF, EGR1, HNF4A, STAT1, VDR [PAZAR, DoRothEA confidence D]

Target: CETP
Identifier: P11597
Protein name: Cholesteryl ester transfer protein